# Ascorbate and aldarate metabolism - Orrella daihaiensis
KEGG pathway odh00053
Organism: Orrella daihaiensis (Prokaryotes > Bacteria > Betaproteobacteria > Orrella)
The steps and any description are KEGG's general ones. This genome's genes are matched to them by orthology.
Only part of this genome's gene assignments is listed here.
Class: Metabolism > Carbohydrate metabolism

[Reactions]
* UDP-glucose => UDP-glucuronate. UDP-glucose + H2O + 2 NAD+ <=> UDP-glucuronate + 2 NADH + 2 H+ (R00286, EC 1.1.1.22). Catalysed by UDPglucose 6-dehydrogenase: DHf2319_08050.
* L-Gulonate <=> L-Gulono-1,4-lactone. L-Gulono-1,4-lactone + H2O <=> L-Gulonate (R02933, EC 3.1.1.17). Catalysed by gluconolactonase: DHf2319_01185.
* D-Galactarate <=> 5-Dehydro-4-deoxy-D-glucarate. D-Galactarate <=> 5-Dehydro-4-deoxy-D-glucarate + H2O (R05608, EC 4.2.1.42). Catalysed by galactarate dehydratase: garD (DHf2319_01480).
